# Autophagy - yeast - Nakaseomyces glabratus
KEGG pathway cgr04138
Organism: Nakaseomyces glabratus (Eukaryotes > Fungi > Ascomycetes > Saccharomycetes)
Derived from the reference map by orthology, which does not show that the pathway is active here.
Class: Cellular Processes > Transport and catabolism

Autophagy is a non-selective and bulk intracellular degradation system of eukaryotic cells and is highly conserved from yeast to human. In this process, the double-membrane vesicle, known as autophagosome, is formed and sequesters organelles or portions of cytosol. The autophagosome is subsequently fused with the vacuole for breakdown by resident hydrolases, and the resulting metabolites are delivered for reuse. In yeast, nutrient withdrawal is the primary stimulus that induces autophagy. Autophagy plays a central role in normal development and cell homeostasis of yeast.

Interactions and regulation (reference wiring, genes placed by orthology):
RAS1 activates GVI51_G08833/GVI51_M08349.
GVI51_G08833/GVI51_M08349 indirectly inhibits GVI51_L05863 and GVI51_G09845 by phosphorylation.
GVI51_G09845 activates GVI51_I03377, GVI51_L05863 and the complex of ATG17 + GVI51_K11517 + GVI51_M01925.
GVI51_L05863 activates GVI51_I03377 and SPO72 by phosphorylation.
GVI51_L05863 activates ATG14.
SPO72 activates GVI51_I03377 and GVI51_H05709/GVI51_K10505.
GVI51_I03377 binds GVI51_M00891, GVI51_M11297 and ATG11.
GVI51_I03377 activates GVI51_H05709/GVI51_K10505.
GVI51_M00891 binds GVI51_M11297.
ATG14 binds GVI51_J08701 and VPS30.
VPS30 binds VPS34.
VPS34 activates 1-Phosphatidyl-D-myo-inositol by phosphorylation.
GVI51_J08701 binds VPS30 and VPS34.
The complex of ATG17 + GVI51_K11517 + GVI51_M01925 activates GVI51_I03377.
GVI51_M13387 binds GVI51_F00363/GVI51_K00363.
GVI51_H03509 binds GVI51_F00363/GVI51_K00363.
The complex of GVI51_L05863 + SNF1 + GVI51_K02013 + GVI51_M13123 activates SNF1 by phosphorylation.
SNF1 indirectly activates GVI51_L05863.
GVI51_K01441 group (GVI51_K01441, GVI51_F00385, GVI51_M12551, GVI51_L05247, GVI51_G04697, GVI51_K06941, GVI51_G07777) activates ATG11.
GVI51_G00341/GVI51_G04873 inhibits the complex of GVI51_M13387 + GVI51_F00363/GVI51_K00363 + GVI51_H03509.
The complex of GVI51_M13387 + GVI51_F00363/GVI51_K00363 + GVI51_H03509 activates GVI51_F08613 by phosphorylation.
The complex of GVI51_M13387 + GVI51_F00363/GVI51_K00363 + GVI51_H03509 inhibits GVI51_G09845 by phosphorylation.
GVI51_F08613 inhibits SLT2 and RIM15.
SLT2 inhibits GVI51_G08833/GVI51_M08349 by phosphorylation.
RIM15 activates MSN2.
RIM15 inhibits GVI51_F04983 by phosphorylation.
GVI51_F04983 represses expression of GVI51_A04499.
The complex of GVI51_H00979 + GVI51_B03685 + GVI51_M13387 + GVI51_F00363/GVI51_K00363 + GVI51_H03509 inhibits GVI51_H00979 by phosphorylation.
GVI51_H00979 activates GVI51_B03685 by phosphorylation.
GVI51_B03685 activates GCN4.
The complex of GVI51_M07403 + GVI51_M13387 + GVI51_F00363/GVI51_K00363 + GVI51_H03509 + PPH21 activates GVI51_M07403 by phosphorylation.
GVI51_M07403 activates PPH21.
PPH21 indirectly inhibits GVI51_L05863 by dephosphorylation.
GVI51_K05269 inhibits GVI51_M07403.
The complex of GVI51_L05863 + PHO85 + GVI51_J10659 inhibits GCN4 by phosphorylation.
GVI51_E00539 indirectly inhibits 1-Phosphatidyl-1D-myo-inositol 3-phosphate.
1-Phosphatidyl-1D-myo-inositol 3-phosphate activates GVI51_H05709/GVI51_K10505.
VPS15 activates VPS34.
GVI51_C04631 activates 1-Phosphatidyl-1D-myo-inositol 3-phosphate by dephosphorylation.
GVI51_D04323 indirectly inhibits 1-Phosphatidyl-1D-myo-inositol 3-phosphate.
GVI51_I02211 activates GVI51_K06611 and GVI51_A04499.
GVI51_M02255 binds GVI51_K06611.
GVI51_M09427 binds the complex of GVI51_M02255 + GVI51_K06611.
The complex of GVI51_K06611 + GVI51_M02255 + GVI51_M09427 indirectly activates GVI51_A04499.
The complex of GVI51_K06611 + GVI51_M02255 + GVI51_M09427 activates GVI51_I05577.
GVI51_I05577 activates GVI51_A04499.
GVI51_J07161 activates GVI51_A04499.
GVI51_J07161 inhibits the complex of Phosphatidylethanolamine + GVI51_A04499.

Genes:
RAS1 (2886566): RAS1 [K07827]
GVI51_G08833 (2888083): uncharacterized protein [K04345; EC 2.7.11.11]
GVI51_M08349 (2891270): uncharacterized protein [K04345; EC 2.7.11.11]
GVI51_M13123 (2891206): uncharacterized protein [K16314; EC 2.7.11.1]
GVI51_K02013 (2890296): uncharacterized protein [K21157; EC 2.7.11.1]
SNF1 (2891294): SNF1 [K12761; EC 2.7.11.1]
GVI51_L05863 (2890744): uncharacterized protein [K08269; EC 2.7.11.1]
GVI51_G09845 (2888156): uncharacterized protein [K08331]
ATG17 (2889451): ATG17 [K08329]
GVI51_K11517 (2890527): uncharacterized protein [K21144]
GVI51_M01925 (2891759): uncharacterized protein [K21143]
GVI51_I03377 (2889146): uncharacterized protein [K17907]
SPO72 (2889899): SPO72 [K17906]
GVI51_H05709 (2888594): uncharacterized protein [K17908]
GVI51_K10505 (2890104): uncharacterized protein [K17908]
GVI51_M00891 (2891157): uncharacterized protein [K17909]
GVI51_M11297 (2891403): uncharacterized protein [K21141]
ATG11 (2888485): ATG11 [K08330]
GVI51_K01441 (2890020): uncharacterized protein [K17260]
GVI51_F00385 (2887664): uncharacterized protein [K18584]
GVI51_K06941 (2890391): uncharacterized protein [K05757]
GVI51_G07777 (2888321): uncharacterized protein [K05758]
GVI51_G04697 (2888300): uncharacterized protein [K05756]
GVI51_L05247 (2890788): uncharacterized protein [K05755]
GVI51_M12551 (2891441): uncharacterized protein [K05754]
GVI51_F08613 (2887850): uncharacterized protein [K19800; EC 2.7.11.1]
SLT2 (2889880): SLT2 [K04464; EC 2.7.11.24]
GVI51_G00341 (2888406): uncharacterized protein [K00654; EC 2.3.1.50]
GVI51_G04873 (2888433): uncharacterized protein [K00654; EC 2.3.1.50]
GVI51_M13387 (2891217): uncharacterized protein [K07204]
GVI51_F00363 (2887695): uncharacterized protein [K07203; EC 2.7.11.1]
GVI51_K00363 (2890183): uncharacterized protein [K07203; EC 2.7.11.1]
GVI51_H03509 (2888493): uncharacterized protein [K08266]
GVI51_M07403 (2891720): uncharacterized protein [K17606]
PPH21 (2889092): PPH21 [K04382; EC 3.1.3.16]
GVI51_K05269 (2890485): uncharacterized protein [K17607]
RIM15 (2890417): RIM15 [K12767; EC 2.7.11.36]
MSN2 (2887591): MSN2 [K09468]
GVI51_H00979 (2888699): uncharacterized protein [K16196; EC 2.7.11.1]
GVI51_B03685 (2886561): uncharacterized protein [K03237]
GCN4 (2890908): GCN4 [K09464]
PHO85 (2890701): PHO85 [K06655; EC 2.7.11.22]
GVI51_J10659 (2889512): uncharacterized protein [K21197]
GVI51_F04983 (2887680): uncharacterized protein [K09243]
GVI51_A04499 (2886410): uncharacterized protein [K08341]
VPS30 (2889623): VPS30 [K08334]
ATG14 (2886881): ATG14 [K08335]
GVI51_J08701 (2889680): uncharacterized protein [K21145]
VPS15 (2888624): VPS15 [K08333; EC 2.7.11.1]
VPS34 (2888117): VPS34 [K00914; EC 2.7.1.137]
GVI51_E00539 (2887456): uncharacterized protein [K00915; EC 2.7.1.140, 2.7.1.151]
GVI51_D04323 (2886979): uncharacterized protein [K07756; EC 2.7.4.21]
GVI51_C04631 (2886833): uncharacterized protein [K18083; EC 3.1.3.64, 3.1.3.95]
GVI51_K06611 (2890405): uncharacterized protein [K08336]
GVI51_I02211 (2889381): uncharacterized protein [K08337]
GVI51_M02255 (2891456): uncharacterized protein [K08339]
GVI51_M09427 (2891320): uncharacterized protein [K08340]
GVI51_I05577 (2889347): uncharacterized protein [K08343]
GVI51_J07161 (2889587): uncharacterized protein [K08342; EC 3.4.22.-]
GVI51_G04609 (2888299): uncharacterized protein [K21155]
GVI51_I06919 (2889186): uncharacterized protein [K08502]
GVI51_L10549 (2891039): uncharacterized protein [K08493]
GVI51_D03443 (2887263): uncharacterized protein [K08516]
GVI51_E04367 (2887450): uncharacterized protein [K06027; EC 3.6.4.6]
GVI51_M01683 (2891192): uncharacterized protein [K06027; EC 3.6.4.6]
GVI51_F04279 (2887778): uncharacterized protein [K15296]
GVI51_E02387 (2887463): uncharacterized protein [K07897; EC 3.6.5.2]
GVI51_F06655 (2887661): uncharacterized protein [K20195]
GVI51_C00385 (2886768): uncharacterized protein [K21156]
GVI51_M04829 (2891570): uncharacterized protein [K20179]
GVI51_L12639 (2890606): uncharacterized protein [K20180]
GVI51_M04587 (2891559): uncharacterized protein [K20181]
GVI51_C02387 (2886733): uncharacterized protein [K20182]
GVI51_G04499 (2887995): uncharacterized protein [K20177]
GVI51_A00605 (2886454): uncharacterized protein [K20178]
GVI51_D00451 (2887254): uncharacterized protein [K20183]
GVI51_K09911 (2890213): uncharacterized protein [K20184]
GVI51_H02783 (2888593): uncharacterized protein [K12479]
PEP4 (2891768): PEP4 [K01381; EC 3.4.23.25]
GVI51_B03531 (2886653): uncharacterized protein [K01336; EC 3.4.21.48, 3.4.21.-]
GVI51_E02431 (2887465): uncharacterized protein [K01336; EC 3.4.21.48, 3.4.21.-]
GVI51_L13211 (2890596): uncharacterized protein [K01336; EC 3.4.21.48, 3.4.21.-]
GVI51_J03377 (2889699): uncharacterized protein [K17900; EC 3.1.1.3]
AUT4 (2886601): AUT4 [K06902]
GVI51_B04389 (2886660): uncharacterized protein [K14209]
GVI51_E06171 (2887297): uncharacterized protein [K14209]
GVI51_G06435 (2887985): uncharacterized protein [K14209]
